Fatty acid metabolism in Nippostrongylus brasiliensis

Class: Lipid metabolism. Proteins placed by automatic annotation (unreviewed entries).

Other members. Genes: NBR_LOCUS12390 (A0A0N4Y861)
